Pathway: Dioxin degradation - Mycolicibacterium aichiense
KEGG pathway maic00621
Organism: Mycolicibacterium aichiense (Prokaryotes > Bacteria > Actinomycetota > Mycolicibacterium)
Projected from a reference pathway through KEGG orthologs, so not all of it need apply to this organism.
Class: Metabolism > Xenobiotics biodegradation and metabolism

Dioxins and dioxin-like compounds, including PCDDs, PCDFs and PCBs, are persistent organic pollutants (POPs) that are resistant to environmental degradation. However, POPs can be degraded by certain microorganisms with acquisition of a novel set of enzymes, such as biphenyl degradation by Paraburkholderia xenovorans LB400 involving four novel enzymes encoded in operon-like structures. DDT, another POP, and carbazol are also known to be degraded in similar pathways.

Reactions
  2-Hydroxy-2,4-pentadienoate => 4-Hydroxy-2-oxopentanoate. 2-Hydroxy-2,4-pentadienoate + H2O <=> 4-Hydroxy-2-oxopentanoate (R02601, EC 4.2.1.80). Catalysed by 2-keto-4-pentenoate hydratase: MAIC_05740.
  4-Hydroxy-2-oxopentanoate => Pyruvate + Acetaldehyde. Acetaldehyde + Pyruvate <=> 4-Hydroxy-2-oxopentanoate (R00750, EC 4.1.3.39). Catalysed by 4-hydroxy 2-oxovalerate aldolase: bphI-2 (MAIC_05760), MAIC_22100.
  Acetaldehyde => Acetyl-CoA. Acetaldehyde + CoA + NAD+ <=> Acetyl-CoA + NADH + H+ (R00228, EC 1.2.1.10). Catalysed by acetaldehyde dehydrogenase: mhpF_1 (MAIC_05750), mhpF_2 (MAIC_22110).
